Chondroitin sulfate biosynthesis in Delphinapterus leucas

Class: Glycan metabolism. Proteins placed by automatic annotation (unreviewed entries).

Member: protein xylosyltransferase (EC 2.4.2.26). Genes: XYLT1 (A0A2Y9LDY3), XYLT2 (A0A2Y9LXK4)
  L-seryl-[protein] + UDP-alpha-D-xylose = 3-O-(beta-D-xylosyl)-L-seryl-[protein] + UDP + H(+) [RHEA:50192]
